UDP-α-D-xylose biosynthesis

Organism: Musa acuminata
Source: BananaCyc enzyme list, placed on PMN pathways by enzyme name (computationally predicted pathway/genome database)

Identifier: PWY-4821
Synonyms: UDP-xylose biosynthesis; UDP-D-xylose biosynthesis
Pathway class: UDP-sugar Biosynthesis
Part of: UDP-sugars interconversion
Sub-pathways: UDP-α-D-glucuronate biosynthesis (from UDP-glucose)
Linked pathways: UDP-α-D-glucose -> UDP-α-D-glucose biosynthesis I
Evidence in the reference record: computational

Summary (from the reference record of this pathway):
General Information: UDP-xylose (UDP-Xyl) is a nucleotide sugar involved in the synthesis of diverse plant cell wall hemicellulose (xyloglucan, xylan) and minor plant metabolites. Moreover, UDP-Xyl is required for the synthesis of glycoproteins, animal proteoglycans and fungal polysaccharides (for review see [PMID 12481102]). This Pathway in Plants: In plants, the biosynthesis of UDP-Xyl occurs both in the cytosol and in membrane-bound compartments. The major biosynthesis route occurs through the conversion of UDP-glucose (UDP-Glc). This conversion involves two enzymatic steps: the oxidation of UDP-Glc to UDP-glucuronate (UDP-GlcA) by a UDP-Glc dehydrogenase and the subsequent decarboxylation to UDP-Xyl by a UDP-GlcA decarboxylase. Regulation of these enzymes is important in understanding the partitioning of carbon into hemicellulose away from starch, sucrose and cellulose, which are irreversible processes. Biochemical evidence suggests that the timing of expression of UDP-Glc dehydrogenase and to some extent that of UDP-GlcA decarboxylase may control the flux of carbon into hemicellulose in vascular differentiating tissues. Key Notes on the Enzymes: In plants, two different types of UDP-Glc dehydrogenases have been identified so far: the first type, exemplified by the UDP-Glc dehydrogenase isolated from soybean nodules [PMID 8938413], has a unique catalytic activity towards UDP-Glc (EC 1.1.1.22); the second type exemplified by the mammalian-like tobacco dehydrogenase [PMID 15821883] has dual dehydrogenase activities towards UDP-Glc (EC 1.1.1.22) and ethanol (EC 1.1.1.1). Similarly, biochemical analysis of UDP-glucuronate decarboxylases suggests that this enzyme may come in different forms [PMID 15821883].

Steps:
[UDP-α-D-glucuronate biosynthesis (from UDP-glucose)]
1. UDP-α-D-glucose + H2O + 2 NAD+ => UDP-α-D-glucuronate + 2 NADH + 3 H+ (EC 1.1.1.22; UGD-RXN)
   enzyme: UDP-glucose 6-dehydrogenase, encoded by MA10_G18290, MA11_G09150, MA06_G12550, MA06_G25230, MA03_G19560, MA03_G31530, MA04_G03400, MA07_G28080, MA07_G28090, MA04_G07270, MA04_G10810, MA04_G14290
2. UDP-α-D-glucuronate + H+ => UDP-α-D-xylose + CO2 (EC 4.1.1.35; UDP-GLUCURONATE-DECARBOXYLASE-RXN)
   enzyme: UDP-xylose synthase, encoded by MA09_G28990, MA10_G11470, MA10_G13600, MA05_G18850, MA05_G18860, MA05_G18870, MA05_G18880, MA11_G05300, MA06_G06710, MA06_G09200, MA06_G14980, MA06_G16940, MA06_G18570, MA03_G18830, MA03_G19750, MA07_G10260, MA07_G10270, MA07_G10280, MA07_G15120, MA02_G08910, MA08_G10030, MA08_G17940, MA08_G17950, MA08_G21680, MA08_G23250, MA08_G30540, MA09_G15730

Genes (39): MA10_G18290, MA11_G09150, MA06_G12550, MA06_G25230, MA03_G19560, MA03_G31530, MA04_G03400, MA07_G28080, MA07_G28090, MA04_G07270, MA04_G10810, MA04_G14290, MA09_G28990, MA10_G11470, MA10_G13600, MA05_G18850, MA05_G18860, MA05_G18870, MA05_G18880, MA11_G05300, MA06_G06710, MA06_G09200, MA06_G14980, MA06_G16940, MA06_G18570, MA03_G18830, MA03_G19750, MA07_G10260, MA07_G10270, MA07_G10280, MA07_G15120, MA02_G08910, MA08_G10030, MA08_G17940, MA08_G17950, MA08_G21680, MA08_G23250, MA08_G30540, MA09_G15730
